A KEGG organism pathway
Organism: Cotesia glomerata (Eukaryotes > Animals > Insects > Hymenoptera)
Derived from the reference map by orthology, which does not show that the pathway is active here.
Only part of this genome's gene assignments is listed here.

## Reaction sequence 1 (genes listed for only part of it)
1) Palmitoyl-CoA => trans-Hexadec-2-enoyl-CoA. Palmitoyl-CoA + FAD <=> trans-Hexadec-2-enoyl-CoA + FADH2 (R01279, EC 1.3.8.7, 1.3.8.9). Catalysed by acyl-CoA dehydrogenase: Mcad (123267147); very long chain acyl-CoA dehydrogenase: Acadvl (123261711).
2) trans-Hexadec-2-enoyl-CoA <=> (S)-3-Hydroxyhexadecanoyl-CoA. (S)-3-Hydroxyhexadecanoyl-CoA <=> trans-Hexadec-2-enoyl-CoA + H2O (R04738, EC 4.2.1.17). Catalysed by enoyl-CoA hydratase: Echs1 (123260632); enoyl-CoA hydratase / long-chain 3-hydroxyacyl-CoA dehydrogenase: Mtpalpha (123273695).
3) (S)-3-Hydroxyhexadecanoyl-CoA <=> 3-Oxopalmitoyl-CoA. (S)-3-Hydroxyhexadecanoyl-CoA + NAD+ <=> 3-Oxopalmitoyl-CoA + NADH + H+ (R04737, EC 1.1.1.211). Catalysed by enoyl-CoA hydratase / long-chain 3-hydroxyacyl-CoA dehydrogenase: Mtpalpha.
4) 3-Oxopalmitoyl-CoA <=> Tetradecanoyl-CoA + Acetyl-CoA. Tetradecanoyl-CoA + Acetyl-CoA <=> CoA + 3-Oxopalmitoyl-CoA (R03991, EC 2.3.1.16). Catalysed by acetyl-CoA acyltransferase 2: yip2 (123267746); acetyl-CoA acyltransferase: Mtpbeta (123270865).
5) Tetradecanoyl-CoA => trans-Tetradec-2-enoyl-CoA. Tetradecanoyl-CoA + FAD <=> trans-Tetradec-2-enoyl-CoA + FADH2 (R03990, EC 1.3.8.7, 1.3.8.9). Catalysed by acyl-CoA dehydrogenase: Mcad; very long chain acyl-CoA dehydrogenase: Acadvl.
6) trans-Tetradec-2-enoyl-CoA <=> (S)-3-Hydroxytetradecanoyl-CoA. (S)-3-Hydroxytetradecanoyl-CoA <=> trans-Tetradec-2-enoyl-CoA + H2O (R04740, EC 4.2.1.17). Catalysed by enoyl-CoA hydratase: Echs1; enoyl-CoA hydratase / long-chain 3-hydroxyacyl-CoA dehydrogenase: Mtpalpha.
7) (S)-3-Hydroxytetradecanoyl-CoA <=> 3-Oxotetradecanoyl-CoA. (S)-3-Hydroxytetradecanoyl-CoA + NAD+ <=> 3-Oxotetradecanoyl-CoA + NADH (R04739, EC 1.1.1.211). Catalysed by enoyl-CoA hydratase / long-chain 3-hydroxyacyl-CoA dehydrogenase: Mtpalpha.
8) 3-Oxotetradecanoyl-CoA <=> Lauroyl-CoA + Acetyl-CoA. Lauroyl-CoA + Acetyl-CoA <=> CoA + 3-Oxotetradecanoyl-CoA (R03858, EC 2.3.1.16). Catalysed by acetyl-CoA acyltransferase 2: yip2; acetyl-CoA acyltransferase: Mtpbeta.
9) Lauroyl-CoA => 2-trans-Dodecenoyl-CoA. Lauroyl-CoA + FAD <=> 2-trans-Dodecenoyl-CoA + FADH2 (R03857, EC 1.3.8.7). Catalysed by acyl-CoA dehydrogenase: Mcad.
10) 2-trans-Dodecenoyl-CoA <=> (S)-3-Hydroxydodecanoyl-CoA. (S)-3-Hydroxydodecanoyl-CoA <=> 2-trans-Dodecenoyl-CoA + H2O (R04170, EC 4.2.1.17). Catalysed by enoyl-CoA hydratase: Echs1; enoyl-CoA hydratase / long-chain 3-hydroxyacyl-CoA dehydrogenase: Mtpalpha.
11) (S)-3-Hydroxydodecanoyl-CoA <=> 3-Oxododecanoyl-CoA. (S)-3-Hydroxydodecanoyl-CoA + NAD+ <=> 3-Oxododecanoyl-CoA + NADH + H+ (R04741, EC 1.1.1.211). Catalysed by enoyl-CoA hydratase / long-chain 3-hydroxyacyl-CoA dehydrogenase: Mtpalpha.
12) 3-Oxododecanoyl-CoA <=> Decanoyl-CoA + Acetyl-CoA. Decanoyl-CoA + Acetyl-CoA <=> CoA + 3-Oxododecanoyl-CoA (R04742, EC 2.3.1.16). Catalysed by acetyl-CoA acyltransferase 2: yip2; acetyl-CoA acyltransferase: Mtpbeta.
13) Decanoyl-CoA => trans-Dec-2-enoyl-CoA. Decanoyl-CoA + FAD <=> trans-Dec-2-enoyl-CoA + FADH2 (R04754, EC 1.3.8.7). Catalysed by acyl-CoA dehydrogenase: Mcad.
14) trans-Dec-2-enoyl-CoA <=> (S)-Hydroxydecanoyl-CoA. (S)-Hydroxydecanoyl-CoA <=> trans-Dec-2-enoyl-CoA + H2O (R04744, EC 4.2.1.17). Catalysed by enoyl-CoA hydratase: Echs1; enoyl-CoA hydratase / long-chain 3-hydroxyacyl-CoA dehydrogenase: Mtpalpha.
15) (S)-Hydroxydecanoyl-CoA <=> 3-Oxodecanoyl-CoA. (S)-Hydroxydecanoyl-CoA + NAD+ <=> 3-Oxodecanoyl-CoA + NADH + H+ (R04743, EC 1.1.1.211). Catalysed by enoyl-CoA hydratase / long-chain 3-hydroxyacyl-CoA dehydrogenase: Mtpalpha.
16) 3-Oxodecanoyl-CoA <=> Octanoyl-CoA + Acetyl-CoA. Octanoyl-CoA + Acetyl-CoA <=> CoA + 3-Oxodecanoyl-CoA (R03778, EC 2.3.1.16). Catalysed by acetyl-CoA acyltransferase 2: yip2; acetyl-CoA acyltransferase: Mtpbeta.
17) Octanoyl-CoA => trans-Oct-2-enoyl-CoA. Octanoyl-CoA + FAD <=> trans-Oct-2-enoyl-CoA + FADH2 (R03777, EC 1.3.8.7). Catalysed by acyl-CoA dehydrogenase: Mcad.
18) trans-Oct-2-enoyl-CoA <=> (S)-3-Hydroxyoctanoyl-CoA. (S)-3-Hydroxyoctanoyl-CoA <=> trans-Oct-2-enoyl-CoA + H2O (R04746, EC 4.2.1.17). Catalysed by enoyl-CoA hydratase: Echs1; enoyl-CoA hydratase / long-chain 3-hydroxyacyl-CoA dehydrogenase: Mtpalpha.
19) (S)-3-Hydroxyoctanoyl-CoA <=> 3-Oxooctanoyl-CoA. (S)-3-Hydroxyoctanoyl-CoA + NAD+ <=> 3-Oxooctanoyl-CoA + NADH + H+ (R04745, EC 1.1.1.211). Catalysed by enoyl-CoA hydratase / long-chain 3-hydroxyacyl-CoA dehydrogenase: Mtpalpha.
20) 3-Oxooctanoyl-CoA <=> Hexanoyl-CoA + Acetyl-CoA. Hexanoyl-CoA + Acetyl-CoA <=> CoA + 3-Oxooctanoyl-CoA (R04747, EC 2.3.1.16). Catalysed by acetyl-CoA acyltransferase 2: yip2; acetyl-CoA acyltransferase: Mtpbeta.
21) Hexanoyl-CoA => trans-Hex-2-enoyl-CoA. Hexanoyl-CoA + FAD <=> trans-Hex-2-enoyl-CoA + FADH2 (R04751, EC 1.3.8.1, 1.3.8.5, 1.3.8.7). Catalysed by butyryl-CoA dehydrogenase: Arc42 (123261638); acyl-CoA dehydrogenase: Mcad; short-chain 2-methylacyl-CoA dehydrogenase: 123265115.
22) trans-Hex-2-enoyl-CoA <=> (S)-Hydroxyhexanoyl-CoA. (S)-Hydroxyhexanoyl-CoA <=> trans-Hex-2-enoyl-CoA + H2O (R04749, EC 4.2.1.17). Catalysed by enoyl-CoA hydratase: Echs1; enoyl-CoA hydratase / long-chain 3-hydroxyacyl-CoA dehydrogenase: Mtpalpha.
23) (S)-Hydroxyhexanoyl-CoA <=> 3-Oxohexanoyl-CoA. (S)-Hydroxyhexanoyl-CoA + NAD+ <=> 3-Oxohexanoyl-CoA + NADH + H+ (R04748, EC 1.1.1.211). Catalysed by enoyl-CoA hydratase / long-chain 3-hydroxyacyl-CoA dehydrogenase: Mtpalpha.
24) 3-Oxohexanoyl-CoA <=> Butanoyl-CoA + Acetyl-CoA. Acetyl-CoA + Butanoyl-CoA <=> CoA + 3-Oxohexanoyl-CoA (R01177, EC 2.3.1.16, 2.3.1.9). Catalysed by acetyl-CoA C-acetyltransferase: Acat2 (123269396), Acat1 (123269823); acetyl-CoA acyltransferase 2: yip2; acetyl-CoA acyltransferase: Mtpbeta.
25) Butanoyl-CoA => Crotonoyl-CoA. Butanoyl-CoA + FAD <=> FADH2 + Crotonoyl-CoA (R01175, EC 1.3.8.1, 1.3.8.7). Catalysed by butyryl-CoA dehydrogenase: Arc42; acyl-CoA dehydrogenase: Mcad; short-chain 2-methylacyl-CoA dehydrogenase: 123265115.
26) Crotonoyl-CoA <=> (S)-3-Hydroxybutanoyl-CoA. (S)-3-Hydroxybutanoyl-CoA <=> Crotonoyl-CoA + H2O (R03026, EC 4.2.1.17). Catalysed by enoyl-CoA hydratase: Echs1; enoyl-CoA hydratase / long-chain 3-hydroxyacyl-CoA dehydrogenase: Mtpalpha.
27) (S)-3-Hydroxybutanoyl-CoA <=> Acetoacetyl-CoA. Reaction R01975.
28) Acetoacetyl-CoA <=> Acetyl-CoA. 2 Acetyl-CoA <=> CoA + Acetoacetyl-CoA (R00238, EC 2.3.1.16, 2.3.1.9). Catalysed by acetyl-CoA C-acetyltransferase: Acat2, Acat1; acetyl-CoA acyltransferase 2: yip2; acetyl-CoA acyltransferase: Mtpbeta.

## Further reactions
- Hexadecanoic acid <=> Palmitoyl-CoA. ATP + Hexadecanoic acid + CoA <=> AMP + Palmitoyl-CoA + Diphosphate (R01280, EC 6.2.1.3). Catalysed by long-chain-fatty-acid---CoA ligase: bgm (123269951).
- L-Palmitoylcarnitine => Palmitoyl-CoA. Palmitoyl-CoA + L-Carnitine <=> CoA + L-Palmitoylcarnitine (R01923, EC 2.3.1.21). Catalysed by carnitine O-palmitoyltransferase 1, liver isoform: whd (123267359); carnitine O-palmitoyltransferase 2: CPT2 (123259534).
- Glutaryl-CoA => Crotonoyl-CoA. Glutaryl-CoA + FAD <=> FADH2 + Crotonoyl-CoA + CO2 (R02487, EC 1.3.8.6). Catalysed by glutaryl-CoA dehydrogenase: 123261166.
- cis,cis-3,6-Dodecadienoyl-CoA <=> trans,cis-Lauro-2,6-dienoyl-CoA (R04756, EC 5.3.3.8). Catalysed by Delta3-Delta2-enoyl-CoA isomerase: 123264720.
- Primary alcohol <=> Aldehyde. Primary alcohol + NAD+ <=> Aldehyde + NADH + H+ (R00623, EC 1.1.1.1). Catalysed by S-(hydroxymethyl)glutathione dehydrogenase / alcohol dehydrogenase: Fdh (123266733).
- Aldehyde <=> Fatty acid. Aldehyde + NAD+ + H2O <=> Fatty acid + NADH + H+ (R00631, EC 1.2.1.3). Catalysed by aldehyde dehydrogenase (NAD+): Aldh (123258575), 123261675, 123261676, 123261677, 123261678; aldehyde dehydrogenase family 7 member A1: Aldh7A1 (123266177).

The pathway described above: Fatty acid degradation - Cotesia glomerata
KEGG pathway cglo00071
Class: Metabolism > Lipid metabolism

## Modules complete in this genome
- beta-Oxidation, acyl-CoA synthesis (M00086)
- beta-Oxidation (M00087)
